Pathway: Lipoic acid metabolism - Methylomonas sp. LW13
KEGG pathway metl00785
Organism: Methylomonas sp. LW13 (Prokaryotes > Bacteria > other Gammaproteobacteria > Methylomonas)
Genes are placed on KEGG's reference pathway by orthology. The organism may not use every step.
Class: Metabolism > Metabolism of cofactors and vitamins

Pyruvate oxidation, pyruvate => acetyl-CoA (module M00307, complete in this genome)
Step 1: Pyruvate + Thiamin diphosphate => 2-(alpha-Hydroxyethyl)thiamine diphosphate. Pyruvate + Thiamin diphosphate <=> 2-(alpha-Hydroxyethyl)thiamine diphosphate + CO2 (R00014, EC 1.2.4.1). Catalysed by pyruvate dehydrogenase E1 component: aceE (U737_01240).
Step 2: 2-(alpha-Hydroxyethyl)thiamine diphosphate + Enzyme N6-(lipoyl)lysine <=> [Dihydrolipoyllysine-residue acetyltransferase] S-acetyldihydrolipoyllysine + Thiamin diphosphate (R03270, EC 1.2.4.1). Catalysed by pyruvate dehydrogenase E1 component: aceE.
Step 3: [Dihydrolipoyllysine-residue acetyltransferase] S-acetyldihydrolipoyllysine => Acetyl-CoA + Enzyme N6-(dihydrolipoyl)lysine. Acetyl-CoA + Enzyme N6-(dihydrolipoyl)lysine <=> CoA + [Dihydrolipoyllysine-residue acetyltransferase] S-acetyldihydrolipoyllysine (R02569, EC 2.3.1.12). Catalysed by pyruvate dehydrogenase E2 component (dihydrolipoyllysine-residue acetyltransferase): U737_01235.
  Alternative to steps 1-3: Pyruvate => Acetyl-CoA. Pyruvate + CoA + NAD+ <=> Acetyl-CoA + CO2 + NADH + H+ (R00209, EC 1.2.1.104). Catalysed by pyruvate dehydrogenase E1 component: aceE; dihydrolipoyl dehydrogenase: lpdA (U737_01210); pyruvate dehydrogenase E2 component (dihydrolipoyllysine-residue acetyltransferase): U737_01235. Alternatively: 2 Reduced ferredoxin + Acetyl-CoA + CO2 + 2 H+ <=> 2 Oxidized ferredoxin + Pyruvate + CoA (R01196, EC 1.2.7.1). Catalysed by pyruvate-ferredoxin/flavodoxin oxidoreductase: nifJ (U737_16130). Alternatively: Pyruvate + CoA + Oxidized flavodoxin <=> Acetyl-CoA + CO2 + Reduced flavodoxin (R10866, EC 1.2.8.1). Catalysed by pyruvate-ferredoxin/flavodoxin oxidoreductase: nifJ.
Step 4: Enzyme N6-(dihydrolipoyl)lysine <=> Enzyme N6-(lipoyl)lysine. Enzyme N6-(dihydrolipoyl)lysine + NAD+ <=> Enzyme N6-(lipoyl)lysine + NADH + H+ (R07618, EC 1.8.1.4). Catalysed by dihydrolipoyl dehydrogenase: lpdA.

Lipoic acid biosynthesis, plants and bacteria, octanoyl-ACP => dihydrolipoyl-E2/H (module M00881, complete in this genome)
Step 1: Octanoyl-[acp] => [Lipoyl-carrier protein E2]-N6-octanoyl-L-lysine. Octanoyl-[acp] + Lipoyl-carrier protein E2 <=> [Lipoyl-carrier protein E2]-N6-octanoyl-L-lysine + Acyl-carrier protein (R12427, EC 2.3.1.181). Catalysed by lipoyl(octanoyl) transferase: lipB (U737_18625).
Step 2: [Lipoyl-carrier protein E2]-N6-octanoyl-L-lysine => Enzyme N6-(dihydrolipoyl)lysine. [Lipoyl-carrier protein E2]-N6-octanoyl-L-lysine + [Fe-S] cluster scaffold protein carrying a [4Fe-4S]2+ cluster + 2 S-Adenosyl-L-methionine + 2 Reduced [2Fe-2S] ferredoxin + 8 H+ <=> Enzyme N6-(dihydrolipoyl)lysine + [Fe-S] cluster scaffold protein + 2 Hydrogen sulfide + 4 Fe2+ + 2 L-Methionine + 2 5'-Deoxyadenosine + 2 Oxidized [2Fe-2S] ferredoxin (R12423, EC 2.8.1.8). Catalysed by lipoyl synthase: lipA (U737_18630).
Step 3: From the substrate of step 1: Octanoyl-[acp] => [Glycine cleavage system H]-N6-octanoyl-L-lysine. Octanoyl-[acp] + Glycine cleavage system H <=> [Glycine cleavage system H]-N6-octanoyl-L-lysine + Acyl-carrier protein (R12428, EC 2.3.1.181). Catalysed by lipoyl(octanoyl) transferase: lipB.
Step 4: [Glycine cleavage system H]-N6-octanoyl-L-lysine => Dihydrolipoylprotein. [Glycine cleavage system H]-N6-octanoyl-L-lysine + [Fe-S] cluster scaffold protein carrying a [4Fe-4S]2+ cluster + 2 S-Adenosyl-L-methionine + 2 Reduced [2Fe-2S] ferredoxin + 8 H+ <=> Dihydrolipoylprotein + [Fe-S] cluster scaffold protein + 2 Hydrogen sulfide + 4 Fe2+ + 2 L-Methionine + 2 5'-Deoxyadenosine + 2 Oxidized [2Fe-2S] ferredoxin (R12424, EC 2.8.1.8). Catalysed by lipoyl synthase: lipA.

Glycine cleavage system (module M00621, complete in this genome)
Step 1: Glycine + Lipoylprotein <=> [Protein]-S8-aminomethyldihydrolipoyllysine + CO2 (R03425, EC 1.4.4.2). Catalysed by glycine cleavage system P protein (glycine dehydrogenase): gcvP (U737_03935).
Step 2: [Protein]-S8-aminomethyldihydrolipoyllysine + Tetrahydrofolate <=> Dihydrolipoylprotein + 5,10-Methylenetetrahydrofolate + Ammonia (R04125, EC 2.1.2.10). Catalysed by glycine cleavage system T protein (aminomethyltransferase): gcvT (U737_03930).
Step 3: Dihydrolipoylprotein <=> Lipoylprotein. Dihydrolipoylprotein + NAD+ <=> Lipoylprotein + NADH + H+ (R03815, EC 1.8.1.4). Catalysed by dihydrolipoyl dehydrogenase: lpdA.
Step 4: From the substrate of step 2: Glycine + Tetrahydrofolate => Ammonia + 5,10-Methylenetetrahydrofolate. Glycine + Tetrahydrofolate + NAD+ <=> 5,10-Methylenetetrahydrofolate + Ammonia + CO2 + NADH + H+ (R01221, EC 1.4.1.27). Catalysed by glycine cleavage system P protein (glycine dehydrogenase): gcvP; dihydrolipoyl dehydrogenase: lpdA; glycine cleavage system T protein (aminomethyltransferase): gcvT; glycine cleavage system H protein: gcvH (U737_20960).

Further reactions
  2-Oxoglutarate + Thiamin diphosphate => 3-Carboxy-1-hydroxypropyl-ThPP. 2-Oxoglutarate + Thiamin diphosphate <=> 3-Carboxy-1-hydroxypropyl-ThPP + CO2 (R00621, EC 1.2.4.2). Catalysed by 2-oxoglutarate dehydrogenase E1 component: U737_09765.
  3-Carboxy-1-hydroxypropyl-ThPP + Enzyme N6-(lipoyl)lysine <=> [Dihydrolipoyllysine-residue succinyltransferase] S-succinyldihydrolipoyllysine + Thiamin diphosphate (R03316, EC 1.2.4.2). Catalysed by 2-oxoglutarate dehydrogenase E1 component: U737_09765.
  Links Thiamin diphosphate + 3-Methyl-2-oxobutanoic acid and 2-Methyl-1-hydroxypropyl-ThPP. 3-Methyl-2-oxobutanoic acid + Thiamin diphosphate <=> 2-Methyl-1-hydroxypropyl-ThPP + CO2 (R07599, EC 1.2.4.4). Catalysed by 2-oxoisovalerate dehydrogenase E1 component: U737_21135.
  Links 2-Methyl-1-hydroxypropyl-ThPP + Enzyme N6-(lipoyl)lysine and Thiamin diphosphate + [Dihydrolipoyllysine-residue (2-methylpropanoyl)transferase] S-(2-methylpropanoyl)dihydrolipoyllysine. 2-Methyl-1-hydroxypropyl-ThPP + Enzyme N6-(lipoyl)lysine <=> [Dihydrolipoyllysine-residue (2-methylpropanoyl)transferase] S-(2-methylpropanoyl)dihydrolipoyllysine + Thiamin diphosphate (R07600, EC 1.2.4.4). Catalysed by 2-oxoisovalerate dehydrogenase E1 component: U737_21135.
  Links Thiamin diphosphate + 4-Methyl-2-oxopentanoate and 3-Methyl-1-hydroxybutyl-ThPP. 4-Methyl-2-oxopentanoate + Thiamin diphosphate <=> 3-Methyl-1-hydroxybutyl-ThPP + CO2 (R07601, EC 1.2.4.4). Catalysed by 2-oxoisovalerate dehydrogenase E1 component: U737_21135.
  Links 3-Methyl-1-hydroxybutyl-ThPP + Enzyme N6-(lipoyl)lysine and Thiamin diphosphate + [Dihydrolipoyllysine-residue (2-methylpropanoyl)transferase] S-(3-methylbutanoyl)dihydrolipoyllysine. 3-Methyl-1-hydroxybutyl-ThPP + Enzyme N6-(lipoyl)lysine <=> [Dihydrolipoyllysine-residue (2-methylpropanoyl)transferase] S-(3-methylbutanoyl)dihydrolipoyllysine + Thiamin diphosphate (R07602, EC 1.2.4.4). Catalysed by 2-oxoisovalerate dehydrogenase E1 component: U737_21135.
  Links Thiamin diphosphate + (S)-3-Methyl-2-oxopentanoic acid and 2-Methyl-1-hydroxybutyl-ThPP. (S)-3-Methyl-2-oxopentanoic acid + Thiamin diphosphate <=> 2-Methyl-1-hydroxybutyl-ThPP + CO2 (R07603, EC 1.2.4.4). Catalysed by 2-oxoisovalerate dehydrogenase E1 component: U737_21135.
  Links 2-Methyl-1-hydroxybutyl-ThPP + Enzyme N6-(lipoyl)lysine and Thiamin diphosphate + [Dihydrolipoyllysine-residue (2-methylpropanoyl)transferase] S-(2-methylbutanoyl)dihydrolipoyllysine. 2-Methyl-1-hydroxybutyl-ThPP + Enzyme N6-(lipoyl)lysine <=> [Dihydrolipoyllysine-residue (2-methylpropanoyl)transferase] S-(2-methylbutanoyl)dihydrolipoyllysine + Thiamin diphosphate (R07604, EC 1.2.4.4). Catalysed by 2-oxoisovalerate dehydrogenase E1 component: U737_21135.
  [Dihydrolipoyllysine-residue succinyltransferase] S-glutaryldihydrolipoyllysine => Enzyme N6-(dihydrolipoyl)lysine + Glutaryl-CoA. Glutaryl-CoA + Enzyme N6-(dihydrolipoyl)lysine <=> CoA + [Dihydrolipoyllysine-residue succinyltransferase] S-glutaryldihydrolipoyllysine (R02571, EC 2.3.1.61). Catalysed by 2-oxoglutarate dehydrogenase E2 component (dihydrolipoamide succinyltransferase): odhB (U737_09760).
  [Dihydrolipoyllysine-residue succinyltransferase] S-succinyldihydrolipoyllysine => Succinyl-CoA + Enzyme N6-(dihydrolipoyl)lysine. Succinyl-CoA + Enzyme N6-(dihydrolipoyl)lysine <=> CoA + [Dihydrolipoyllysine-residue succinyltransferase] S-succinyldihydrolipoyllysine (R02570, EC 2.3.1.61). Catalysed by 2-oxoglutarate dehydrogenase E2 component (dihydrolipoamide succinyltransferase): odhB.

Modules complete in this genome
  Glycine cleavage system (M00621)
  Pyruvate oxidation, pyruvate => acetyl-CoA (M00307)
  Lipoic acid biosynthesis, plants and bacteria, octanoyl-ACP => dihydrolipoyl-E2/H (M00881)
